# RNA processing > RNA modification > dihydrouridylation

Organism: Helianthus annuus
Source: MapMan bin assignment (PLAZA 5.0)

RNA processing > RNA modification > dihydrouridylation > tRNA dihydrouridine synthase (7):
HanXRQChr01g0016501, HanXRQChr07g0192781, HanXRQChr11g0328291, HanXRQChr11g0348441, HanXRQChr15g0473611, HanXRQChr15g0490881, HanXRQChr17g0557281

Identifier: 16.5.4
Parent bin: RNA processing > RNA modification
Child terms with annotated genes: RNA processing > RNA modification > dihydrouridylation > tRNA dihydrouridine synthase (7)
